Organism: Bifidobacterium margollesii. Proteins placed by automatic annotation (unreviewed entries).

Sub-pathway: UMP from uracil
Step 1 of 1: uracil phosphoribosyltransferase (EC 2.4.2.9). Genes: upp (Uis1B_1979, A0A2N5J7J4)
  UMP + diphosphate = 5-phospho-alpha-D-ribose 1-diphosphate + uracil [RHEA:13017]

Pathway: UMP biosynthesis via salvage pathway (pyrimidine metabolism) in Bifidobacterium margollesii.
